Coenzyme metabolism > prenylquinone biosynthesis > ubiquinone biosynthesis
Cenchrus purpureus, MapMan bin assignment (PLAZA 5.0)

Identifier: 7.8.3
Parent bin: Coenzyme metabolism > prenylquinone biosynthesis
Child terms with annotated genes: Coenzyme metabolism > prenylquinone biosynthesis > ubiquinone biosynthesis > 4-hydroxybenzoate:polyprenyl diphosphate transferase (COQ2) (5); Coenzyme metabolism > prenylquinone biosynthesis > ubiquinone biosynthesis > hexaprenyldihydroxybenzoate O-methyltransferase (COQ3) (5); Coenzyme metabolism > prenylquinone biosynthesis > ubiquinone biosynthesis > C-methyltransferase (COQ5) (2); Coenzyme metabolism > prenylquinone biosynthesis > ubiquinone biosynthesis > hydroxylase (COQ6) (2)

Coenzyme metabolism > prenylquinone biosynthesis > ubiquinone biosynthesis > 4-hydroxybenzoate:polyprenyl diphosphate transferase (COQ2) (5):
GWHGAORA061341, GWHGAORA052365, GWHGAORA025887, GWHGAORA016401, GWHGAORA018192

Coenzyme metabolism > prenylquinone biosynthesis > ubiquinone biosynthesis > hexaprenyldihydroxybenzoate O-methyltransferase (COQ3) (5):
GWHGAORA050277 GWHGAORA053590 GWHGAORA053572 GWHGAORA017317 GWHGAORA020540

Coenzyme metabolism > prenylquinone biosynthesis > ubiquinone biosynthesis > C-methyltransferase (COQ5) (2):
GWHGAORA011287, GWHGAORA042882

Coenzyme metabolism > prenylquinone biosynthesis > ubiquinone biosynthesis > hydroxylase (COQ6) (2):
GWHGAORA020511, GWHGAORA050097
